Minicystis-rosea (paromita98/RECONSTRUCTION-OF-GENOME-SCALE-METABOLIC-MODEL): N-acetylneuraminate and N-acetylmannosamine degradation II
Organism: Minicystis rosea
6 reactions and 1 gene.

- N-Acetyl-D-glucosamine <-> N-Acetyl-D-mannosamine in the cytosol. N-acetyl-D-glucosamine 2-epimerase (EC 5.1.3.8), encoded by NZ_CP016211_1_5675974_5678031.
- Neu5Ac <-> Pyruvate + N-Acetyl-D-mannosamine in the cytosol. N-Acetylneuraminate pyruvate-lyase (N-acetyl-D-mannosamine-forming) (EC 4.1.3.3), no gene assigned.
- 5-acetamido-3,5-dideoxy-D-glycero-alpha-D-galacto-non-2-ulopyranosonate <-> Pyruvate + N-Acetyl-D-mannosamine in the cytosol. N-Acetylneuraminate pyruvate-lyase (N-acetyl-D-mannosamine-forming) (EC 4.1.3.3), no gene assigned.
- 5-acetamido-3,5-dideoxy-D-glycero-beta-D-galacto-non-2-ulopyranosonate <-> Pyruvate + N-Acetyl-D-mannosamine in the cytosol. N-Acetylneuraminate pyruvate-lyase (N-acetyl-D-mannosamine-forming) (EC 4.1.3.3), no gene assigned.
- N-Acetyl-beta-D-glucosamine <-> N-Acetyl-D-mannosamine in the cytosol. N-acetyl-D-glucosamine 2-epimerase (EC 5.1.3.8), encoded by NZ_CP016211_1_5675974_5678031.
- N-Acyl-D-glucosamine <-> N-Acyl-D-mannosamine in the cytosol. N-Acyl-D-glucosamine 2-epimerase (EC 5.1.3.8), encoded by NZ_CP016211_1_5675974_5678031.